Protein modification > cysteine disulfide formation > endoplasmic reticulum > protein disulfide isomerase (PDI-L)
Punica granatum, MapMan bin assignment (PLAZA 5.0)

Identifier: 18.12.1.4
Parent bin: Protein modification > cysteine disulfide formation > endoplasmic reticulum

Genes assigned to this bin (3):
- PGR044G0158
- PGR102G2237
- PGR102G3184
